Regulon: Araha.2056s0010 targets
Species: Arabidopsis halleri
Database: PlantRegMap
Method: promoter scan with the factor's binding motif, no further support

Genes with the motif in their promoter (306):
Araha.16361s0006, Araha.7776s0001, Araha.43972s0001, Araha.7406s0002, Araha.10230s0003, Araha.3172s0003, Araha.18948s0001, Araha.45217s0001, Araha.43003s0003, Araha.12776s0012, Araha.4260s0001, Araha.22779s0003, Araha.30389s0001, Araha.32630s0001, Araha.0550s0038, Araha.37979s0001, Araha.7406s0022, Araha.2449s0015, Araha.4802s0004, Araha.8579s0001, Araha.36352s0004, Araha.1084s0056, Araha.1854s0008, Araha.0018s0027, Araha.3105s0009,
Araha.1786s0017, Araha.2597s0002, Araha.63101s0004, Araha.6790s0009, Araha.7899s0001, Araha.12632s0012, Araha.18696s0009, Araha.2717s0004, Araha.3727s0002, Araha.5485s0013, Araha.8819s0015, Araha.22300s0006, Araha.6174s0029, Araha.30022s0002, Araha.35963s0001, Araha.20800s0007, Araha.0201s0006, Araha.11492s0002, Araha.5821s0013, Araha.24867s0017, Araha.9394s0004, Araha.3450s0003, Araha.2740s0004, Araha.2752s0002, Araha.18504s0002,
Araha.42972s0001, Araha.6810s0002, Araha.8233s0001, Araha.3644s0002, Araha.23368s0011, Araha.1407s0031, Araha.7110s0002, Araha.2161s0001, Araha.2152s0034, Araha.38221s0001, Araha.31379s0007, Araha.3726s0002, Araha.12133s0003, Araha.1403s0003, Araha.12073s0012, Araha.53451s0002, Araha.58130s0001, Araha.56039s0002, Araha.15383s0001, Araha.2991s0003, Araha.13920s0015, Araha.15626s0004, Araha.6396s0005, Araha.56902s0001, Araha.35914s0003,
Araha.1057s0003, Araha.13672s0012, Araha.12795s0008, Araha.2152s0042, Araha.13672s0013, Araha.23444s0001, Araha.2479s0002, Araha.0105s0012, Araha.4538s0027, Araha.20296s0003, Araha.19829s0004, Araha.15162s0001, Araha.29780s0003, Araha.7575s0002, Araha.7400s0005, Araha.20259s0004, Araha.53515s0001, Araha.1682s0001, Araha.3726s0001, Araha.27096s0002, Araha.66529s0001, Araha.55507s0002, Araha.15805s0012, Araha.10463s0007, Araha.22316s0003,
Araha.0408s0010, Araha.12666s0021, Araha.43517s0003, Araha.1130s0001, Araha.22229s0005, Araha.2525s0003, Araha.16723s0003, Araha.8600s0006, Araha.27592s0002, Araha.16626s0001, Araha.39510s0002, Araha.17735s0001, Araha.1654s0002, Araha.23208s0001, Araha.4056s0018, Araha.13184s0006, Araha.10817s0001, Araha.39643s0001, Araha.23208s0002, Araha.0490s0002, Araha.1448s0007, Araha.4820s0010, Araha.13773s0003, Araha.17510s0006, Araha.31655s0001,
Araha.1835s0012, Araha.23444s0003, Araha.14926s0006, Araha.56970s0001, Araha.5354s0004, Araha.32105s0002, Araha.19476s0001, Araha.27363s0001, Araha.6729s0012, Araha.54571s0003, Araha.2792s0002, Araha.1407s0032, Araha.11571s0002, Araha.24095s0002, Araha.24955s0006, Araha.56154s0001, Araha.7913s0001, Araha.13055s0005, Araha.12053s0016, Araha.17156s0001, Araha.6740s0007, Araha.1474s0012, Araha.1887s0004, Araha.12133s0004, Araha.10595s0004,
Araha.3539s0006, Araha.2152s0041, Araha.1010s0005, Araha.10789s0013, Araha.47878s0001, Araha.34503s0001, Araha.5832s0003, Araha.1403s0012, Araha.3365s0025, Araha.5506s0007, Araha.9736s0001, Araha.3111s0009, Araha.13048s0005, Araha.2754s0005, Araha.10835s0002, Araha.25874s0004, Araha.12227s0003, Araha.17461s0006, Araha.26432s0001, Araha.9655s0004, Araha.9293s0006, Araha.17461s0005, Araha.25108s0001, Araha.18939s0002, Araha.2048s0002,
Araha.10862s0002, Araha.21654s0003, Araha.26553s0001, Araha.13696s0002, Araha.39571s0001, Araha.15805s0011, Araha.20565s0005, Araha.9027s0006, Araha.2423s0003, Araha.48336s0004, Araha.5092s0002, Araha.20058s0003, Araha.14169s0008, Araha.12133s0005, Araha.10390s0002, Araha.1545s0005, Araha.24237s0006, Araha.4092s0006, Araha.42200s0001, Araha.52512s0006, Araha.40196s0002, Araha.3859s0004, Araha.49591s0001, Araha.3644s0003, Araha.3362s0022,
Araha.24955s0007, Araha.0732s0001, Araha.29128s0005, Araha.7363s0004, Araha.54322s0002, Araha.10976s0012, Araha.46415s0002, Araha.30759s0004, Araha.13696s0003, Araha.47972s0001, Araha.6662s0003, Araha.12632s0025, Araha.5376s0002, Araha.22287s0004, Araha.17616s0001, Araha.0293s0007, Araha.25491s0002, Araha.5421s0011, Araha.4229s0015, Araha.0132s0001, Araha.4834s0003, Araha.30488s0002, Araha.24867s0018, Araha.4834s0004, Araha.2292s0003,
Araha.1407s0019, Araha.12146s0006, Araha.1420s0018, Araha.3093s0014, Araha.14926s0005, Araha.2490s0025, Araha.13692s0021, Araha.14770s0001, Araha.30488s0001, Araha.5635s0014, Araha.7513s0003, Araha.44661s0002, Araha.2901s0005, Araha.2660s0010, Araha.8600s0005, Araha.11024s0003, Araha.23368s0027, Araha.5797s0001, Araha.27955s0001, Araha.15091s0002, Araha.8415s0004, Araha.10129s0002, Araha.14540s0007, Araha.14972s0003, Araha.11713s0001,
Araha.3179s0008, Araha.14007s0003, Araha.4647s0015, Araha.34065s0004, Araha.1947s0005, Araha.1474s0006, Araha.2878s0015, Araha.51737s0002, Araha.11658s0004, Araha.14286s0003, Araha.7622s0001, Araha.4765s0005, Araha.19350s0002, Araha.54571s0001, Araha.0746s0007, Araha.4887s0001, Araha.14782s0002, Araha.0535s0001, Araha.5534s0013, Araha.24635s0004, Araha.16723s0001, Araha.19449s0011, Araha.8175s0010, Araha.1420s0007, Araha.4020s0001,
Araha.33049s0010, Araha.9535s0001, Araha.1819s0001, Araha.56668s0001, Araha.17302s0002, Araha.2716s0004, Araha.4378s0005, Araha.9570s0012, Araha.4092s0005, Araha.6824s0011, Araha.15288s0001, Araha.25395s0001, Araha.0529s0011, Araha.1545s0013, Araha.2177s0003, Araha.56039s0003, Araha.15091s0001, Araha.19349s0001, Araha.6396s0016, Araha.9027s0005, Araha.5910s0001, Araha.16525s0007, Araha.33392s0004, Araha.3199s0022, Araha.6970s0017,
Araha.2133s0005, Araha.56668s0004, Araha.4706s0042, Araha.35400s0002, Araha.39182s0002, Araha.0898s0003
